Tryptophan metabolism - Coniophora puteana
KEGG pathway cput00380
Organism: Coniophora puteana (Eukaryotes > Fungi > Basidiomycetes > Agaricomycetes)
Genes are placed on KEGG's reference pathway by orthology. The organism may not use every step.
Class: Metabolism > Amino acid metabolism

Tryptophan metabolism, tryptophan => kynurenine => 2-aminomuconate (module M00038, partly present)
(1) L-Tryptophan => L-Formylkynurenine. L-Tryptophan + Oxygen <=> L-Formylkynurenine (R00678, EC 1.13.11.52). Catalysed by indoleamine 2,3-dioxygenase: CONPUDRAFT_135908, CONPUDRAFT_135912, CONPUDRAFT_48837.
(2) L-Formylkynurenine => L-Kynurenine. Reaction R01959. No gene is listed for this step.
(3) L-Kynurenine => 3-Hydroxy-L-kynurenine. L-Kynurenine + Oxygen + NADPH + H+ <=> 3-Hydroxy-L-kynurenine + NADP+ + H2O (R01960, EC 1.14.13.9). Catalysed by kynurenine 3-monooxygenase: CONPUDRAFT_97613.
(4) 3-Hydroxy-L-kynurenine => 3-Hydroxyanthranilate. 3-Hydroxy-L-kynurenine + H2O <=> 3-Hydroxyanthranilate + L-Alanine (R02668, EC 3.7.1.3). Catalysed by kynureninase: CONPUDRAFT_97615.
(5) 3-Hydroxyanthranilate => 2-Amino-3-carboxymuconate semialdehyde. 3-Hydroxyanthranilate + Oxygen <=> 2-Amino-3-carboxymuconate semialdehyde (R02665, EC 1.13.11.6). Catalysed by 3-hydroxyanthranilate 3,4-dioxygenase: CONPUDRAFT_131362, CONPUDRAFT_139862.
(6) 2-Amino-3-carboxymuconate semialdehyde => 2-Aminomuconate semialdehyde. 2-Amino-3-carboxymuconate semialdehyde <=> 2-Aminomuconate semialdehyde + CO2 (R04323, EC 4.1.1.45). Catalysed by aminocarboxymuconate-semialdehyde decarboxylase: CONPUDRAFT_123202.
(7) 2-Aminomuconate semialdehyde => 2-Aminomuconate. Reaction R03889. No gene is listed for this step.

Further reactions
5-Hydroxy-L-tryptophan => Serotonin. 5-Hydroxy-L-tryptophan <=> Serotonin + CO2 (R02701, EC 4.1.1.28). Catalysed by aromatic-L-amino-acid/L-tryptophan decarboxylase: CONPUDRAFT_144722.
L-Tryptophan => Tryptamine. L-Tryptophan <=> Tryptamine + CO2 (R00685, EC 4.1.1.105, 4.1.1.28). Catalysed by aromatic-L-amino-acid/L-tryptophan decarboxylase: CONPUDRAFT_144722.
3-Hydroxyanthranilate => Cinnavalininate. 2 3-Hydroxyanthranilate + 4 Oxygen <=> Cinnavalininate + 2 Superoxide + 2 Hydrogen peroxide + 2 H+ (R02670, EC 1.11.1.6). Catalysed by catalase: CONPUDRAFT_133881, CONPUDRAFT_83279, CONPUDRAFT_85220.
Indole-3-acetaldehyde => Indole-3-acetate. Indole-3-acetaldehyde + NAD+ + H2O <=> Indole-3-acetate + NADH + H+ (R02678, EC 1.2.1.3). Catalysed by aldehyde dehydrogenase (NAD+): CONPUDRAFT_112026, CONPUDRAFT_67148, CONPUDRAFT_84755, CONPUDRAFT_130377, CONPUDRAFT_85744, CONPUDRAFT_81879, CONPUDRAFT_83133, CONPUDRAFT_83137, CONPUDRAFT_85182, CONPUDRAFT_61169; aldehyde dehydrogenase family 7 member A1: CONPUDRAFT_106150.
(Indol-3-yl)acetamide => Indole-3-acetate. (Indol-3-yl)acetamide + H2O <=> Indole-3-acetate + Ammonia (R03096, EC 3.5.1.4). Catalysed by amidase: CONPUDRAFT_89393, CONPUDRAFT_92469, CONPUDRAFT_144842, CONPUDRAFT_134067, CONPUDRAFT_112288, CONPUDRAFT_78321, CONPUDRAFT_170346, CONPUDRAFT_149057, CONPUDRAFT_138480, CONPUDRAFT_125132.
L-Tryptophan => Indolepyruvate. L-Tryptophan + 2-Oxoglutarate <=> Indolepyruvate + L-Glutamate (R00684, EC 2.6.1.27). Catalysed by tryptophan aminotransferase: CONPUDRAFT_100638, CONPUDRAFT_142726, CONPUDRAFT_151445.
L-Formylkynurenine => Formylanthranilate. L-Formylkynurenine + H2O <=> Formylanthranilate + L-Alanine (R03936, EC 3.7.1.3). Catalysed by kynureninase: CONPUDRAFT_97615.
L-Kynurenine => Anthranilate. L-Kynurenine + H2O <=> Anthranilate + L-Alanine (R00987, EC 3.7.1.3). Catalysed by kynureninase: CONPUDRAFT_97615.
L-Kynurenine => 4-(2-Aminophenyl)-2,4-dioxobutanoate. L-Kynurenine + 2-Oxoglutarate <=> 4-(2-Aminophenyl)-2,4-dioxobutanoate + L-Glutamate (R01956, EC 2.6.1.7). Catalysed by kynurenine aminotransferase: CONPUDRAFT_89836.
3-Hydroxy-L-kynurenine => 4-(2-Amino-3-hydroxyphenyl)-2,4-dioxobutanoate. 3-Hydroxy-L-kynurenine + 2-Oxoglutarate <=> 4-(2-Amino-3-hydroxyphenyl)-2,4-dioxobutanoate + L-Glutamate (R04171, EC 2.6.1.7). Catalysed by kynurenine aminotransferase: CONPUDRAFT_89836.
2-Oxoadipate => Glutaryl-CoA. 2-Oxoadipate + CoA + NAD+ <=> Glutaryl-CoA + CO2 + NADH + H+ (R01933, EC 1.2.1.-). Catalysed by dihydrolipoyl dehydrogenase: CONPUDRAFT_93349; 2-oxoglutarate dehydrogenase E2 component (dihydrolipoamide succinyltransferase): CONPUDRAFT_83861; 2-oxoadipate dehydrogenase E1 component: CONPUDRAFT_107933.
Glutaryl-CoA => Crotonoyl-CoA. Glutaryl-CoA + Electron-transferring flavoprotein <=> Crotonoyl-CoA + Reduced electron-transferring flavoprotein + CO2 (R02488, EC 1.3.8.6). Catalysed by glutaryl-CoA dehydrogenase: CONPUDRAFT_56764.
Crotonoyl-CoA => (S)-3-Hydroxybutanoyl-CoA. (S)-3-Hydroxybutanoyl-CoA <=> Crotonoyl-CoA + H2O (R03026, EC 4.2.1.17). Catalysed by enoyl-CoA hydratase: CONPUDRAFT_135940.
Acetoacetyl-CoA => Acetyl-CoA. 2 Acetyl-CoA <=> CoA + Acetoacetyl-CoA (R00238, EC 2.3.1.9). Catalysed by acetyl-CoA C-acetyltransferase: CONPUDRAFT_89801.
5-Hydroxy-L-tryptophan => 5-Hydroxyindolepyruvate. 5-Hydroxy-L-tryptophan + 2-Oxoglutarate <=> 5-Hydroxyindolepyruvate + L-Glutamate (R02700, EC 2.6.1.27). Catalysed by tryptophan aminotransferase: CONPUDRAFT_100638, CONPUDRAFT_142726, CONPUDRAFT_151445.
5-Hydroxy-L-tryptophan => 5-Hydroxy-N-formylkynurenine. 5-Hydroxy-L-tryptophan + Oxygen <=> 5-Hydroxy-N-formylkynurenine (R02702, EC 1.13.11.52). Catalysed by indoleamine 2,3-dioxygenase: CONPUDRAFT_135908, CONPUDRAFT_135912, CONPUDRAFT_48837.
5-Hydroxykynurenine => 5-Hydroxykynurenamine. 5-Hydroxykynurenamine + CO2 <=> 5-Hydroxykynurenine (R04909, EC 4.1.1.28). Catalysed by aromatic-L-amino-acid/L-tryptophan decarboxylase: CONPUDRAFT_144722.
5-Hydroxyindoleacetaldehyde => 5-Hydroxyindoleacetate. 5-Hydroxyindoleacetaldehyde + NAD+ + H2O <=> 5-Hydroxyindoleacetate + H+ + NADH (R04903, EC 1.2.1.3). Catalysed by aldehyde dehydrogenase (NAD+): CONPUDRAFT_112026, CONPUDRAFT_67148, CONPUDRAFT_84755, CONPUDRAFT_130377, CONPUDRAFT_85744, CONPUDRAFT_81879, CONPUDRAFT_83133, CONPUDRAFT_83137, CONPUDRAFT_85182, CONPUDRAFT_61169; aldehyde dehydrogenase family 7 member A1: CONPUDRAFT_106150.
Serotonin => Formyl-5-hydroxykynurenamine. Serotonin + Oxygen <=> Formyl-5-hydroxykynurenamine (R02909, EC 1.13.11.52). Catalysed by indoleamine 2,3-dioxygenase: CONPUDRAFT_135908, CONPUDRAFT_135912, CONPUDRAFT_48837.
Melatonin => Formyl-N-acetyl-5-methoxykynurenamine. Melatonin + Oxygen <=> Formyl-N-acetyl-5-methoxykynurenamine (R03628, EC 1.13.11.52). Catalysed by indoleamine 2,3-dioxygenase: CONPUDRAFT_135908, CONPUDRAFT_135912, CONPUDRAFT_48837.

Other genes on the map
CONPUDRAFT_140570: L-tyrosine:2-oxoglutarate aminotransferase [K00838; EC 2.6.1.57, 2.6.1.39, 2.6.1.27, 2.6.1.5]
